EMBL GEMs Streptomyces kebangsaanensis SUK12: Membrane Metabolism
Organism: Streptomyces kebangsaanensis SUK12
10 reactions and 3 genes.
The model file names no subsystems; reactions are grouped by the subsystem or pathway that their identifiers have in BiGG, VMH, KEGG or MetaCyc, so a group may be only a fragment of its pathway.

1. FASm220
   3 H+ + (S)-Methylmalonyl-CoA + 2 Nicotinamide adenine dinucleotide phosphate - reduced + Arachidic acid => CO2 + Coenzyme A + H2O + 2 Nicotinamide adenine dinucleotide phosphate + Methyl behenic acid  (cytosol)
   Genes: WP_079189154.1

2. FASm240
   3 H+ + (S)-Methylmalonyl-CoA + 2 Nicotinamide adenine dinucleotide phosphate - reduced + Methyl behenic acid => CO2 + Coenzyme A + H2O + 2 Nicotinamide adenine dinucleotide phosphate + Dimethyl lignoceric acid  (cytosol)
   Genes: WP_079189154.1

3. FASm260
   3 H+ + (S)-Methylmalonyl-CoA + 2 Nicotinamide adenine dinucleotide phosphate - reduced + Dimethyl lignoceric acid => CO2 + Coenzyme A + H2O + 2 Nicotinamide adenine dinucleotide phosphate + Tri-methyl hexacosanoate  (cytosol)
   Genes: WP_079189154.1

4. FASm280
   3 H+ + (S)-Methylmalonyl-CoA + 2 Nicotinamide adenine dinucleotide phosphate - reduced + Tri-methyl hexacosanoate => CO2 + Coenzyme A + H2O + 2 Nicotinamide adenine dinucleotide phosphate + Tetra-methyl octacosanoate  (cytosol)
   Genes: WP_079189154.1

5. PDIMAS
   2 H+ + 2 Tetra-methyl octacosanoate + Phthiocerol A => 2 H2O + Phthiocerol dimycocerosate A (Mtb)  (cytosol)
   Genes: WP_079188964.1

6. ARACHTA
   Acyl carrier protein + Arachidyl coenzyme A <=> Coenzyme A + Eicosanoyl-ACP (n-C20:0)  (cytosol)

7. PREPTHS
   14 H+ + 2 Malonyl-CoA + 2 (S)-Methylmalonyl-CoA + 10 Nicotinamide adenine dinucleotide phosphate - reduced + Eicosanoyl-ACP (n-C20:0) => 2 CO2 + 4 Coenzyme A + 5 H2O + 10 Nicotinamide adenine dinucleotide phosphate + Phthiocerol precursor bound ACP  (cytosol)

8. PREPHACPH
   H2O + Phthiocerol precursor bound ACP => Acyl carrier protein + H+ + Phthiocerol precursor  (cytosol)
   Genes: WP_079188963.1

9. PHTHDLS
   H+ + Phthiocerol precursor => CO2 + Phthiodolone  (cytosol)

10. PHTHS
   S-Adenosyl-L-methionine + Nicotinamide adenine dinucleotide phosphate - reduced + Phthiodolone => S-Adenosyl-L-homocysteine + Nicotinamide adenine dinucleotide phosphate + Phthiocerol A  (cytosol)

Genes: WP_079189154.1, WP_079188964.1, WP_079188963.1